# Histidine metabolism - Rhodobacter capsulatus
KEGG pathway rcp00340
Organism: Rhodobacter capsulatus (Prokaryotes > Bacteria > Alphaproteobacteria > Rhodobacter)
The steps and any description are KEGG's general ones. This genome's genes are matched to them by orthology.
Class: Metabolism > Amino acid metabolism

Histidine biosynthesis, PRPP => histidine (module M00026, partly present)
1) 5-Phospho-alpha-D-ribose 1-diphosphate <=> 1-(5-Phospho-D-ribosyl)-ATP. 1-(5-Phospho-D-ribosyl)-ATP + Diphosphate <=> ATP + 5-Phospho-alpha-D-ribose 1-diphosphate (R01071, EC 2.4.2.17). Catalysed by ATP phosphoribosyltransferase: hisG (RCAP_rcc00797); ATP phosphoribosyltransferase regulatory subunit: hisZ (RCAP_rcc00796).
2) 1-(5-Phospho-D-ribosyl)-ATP => Phosphoribosyl-AMP. 1-(5-Phospho-D-ribosyl)-ATP + H2O <=> Phosphoribosyl-AMP + Diphosphate (R04035, EC 3.6.1.31). Catalysed by phosphoribosyl-ATP pyrophosphohydrolase: hisE (RCAP_rcc01152).
3) Phosphoribosyl-AMP => 5-(5-Phospho-D-ribosylaminoformimino)-1-(5-phosphoribosyl)-imidazole-4-carboxamide. Phosphoribosyl-AMP + H2O <=> 5-(5-Phospho-D-ribosylaminoformimino)-1-(5-phosphoribosyl)-imidazole-4-carboxamide (R04037, EC 3.5.4.19). Catalysed by phosphoribosyl-AMP cyclohydrolase: hisI (RCAP_rcc01669).
4) 5-(5-Phospho-D-ribosylaminoformimino)-1-(5-phosphoribosyl)-imidazole-4-carboxamide <=> N-(5'-Phospho-D-1'-ribulosylformimino)-5-amino-1-(5''-phospho-D-ribosyl)-4-imidazolecarboxamide (R04640, EC 5.3.1.16). Catalysed by phosphoribosylformimino-5-aminoimidazole carboxamide ribotide isomerase: hisA (RCAP_rcc01154).
5) N-(5'-Phospho-D-1'-ribulosylformimino)-5-amino-1-(5''-phospho-D-ribosyl)-4-imidazolecarboxamide => D-erythro-1-(Imidazol-4-yl)glycerol 3-phosphate. N-(5'-Phospho-D-1'-ribulosylformimino)-5-amino-1-(5''-phospho-D-ribosyl)-4-imidazolecarboxamide + L-Glutamine <=> D-erythro-1-(Imidazol-4-yl)glycerol 3-phosphate + 1-(5'-Phosphoribosyl)-5-amino-4-imidazolecarboxamide + L-Glutamate (R04558, EC 4.3.2.10). Catalysed by imidazole glycerol-phosphate synthase subunit HisF: hisF (RCAP_rcc01153); imidazole glycerol-phosphate synthase subunit HisH: hisH (RCAP_rcc01182).
6) D-erythro-1-(Imidazol-4-yl)glycerol 3-phosphate => 3-(Imidazol-4-yl)-2-oxopropyl phosphate. D-erythro-1-(Imidazol-4-yl)glycerol 3-phosphate <=> 3-(Imidazol-4-yl)-2-oxopropyl phosphate + H2O (R03457, EC 4.2.1.19). Catalysed by imidazoleglycerol-phosphate dehydratase: hisB (RCAP_rcc01183).
7) 3-(Imidazol-4-yl)-2-oxopropyl phosphate <=> L-Histidinol phosphate. L-Histidinol phosphate + 2-Oxoglutarate <=> 3-(Imidazol-4-yl)-2-oxopropyl phosphate + L-Glutamate (R03243, EC 2.6.1.9). Catalysed by histidinol-phosphate aminotransferase: hisC1 (RCAP_rcc02981), hisC2 (RCAP_rcc03107).
8) L-Histidinol phosphate => L-Histidinol. Reaction R03013. No gene is listed for this step.
9) L-Histidinol => L-Histidinal. L-Histidinol + NAD+ <=> L-Histidinal + NADH + H+ (R03012, EC 1.1.1.23). Catalysed by histidinol dehydrogenase: hisD (RCAP_rcc02558).
10) L-Histidinal => L-Histidine. L-Histidinal + H2O + NAD+ <=> L-Histidine + NADH + H+ (R01163, EC 1.1.1.23). Catalysed by histidinol dehydrogenase: hisD.

Further reactions
  Imidazole-4-acetaldehyde => Imidazole-4-acetate. Imidazole-4-acetaldehyde + NAD+ + H2O <=> Imidazole-4-acetate + NADH + H+ (R04065, EC 1.2.1.3). Catalysed by aldehyde dehydrogenase (NAD+): RCAP_rcc00282, RCAP_rcc00544, aldH1 (RCAP_rcc02015).
